A KEGG organism pathway
Organism: Flammeovirga yaeyamensis (Prokaryotes > Bacteria > Bacteroidota > Flammeovirga)
Genes are placed on KEGG's reference pathway by orthology. The organism may not use every step.

## Genes
- mfd (KMW28_04720): transcription-repair coupling factor [K03723; EC 5.6.2.4]
- uvrA (KMW28_01875): excinuclease ABC subunit UvrA [K03701]
- uvrA (KMW28_19415): excinuclease ABC subunit UvrA [K03701]
- uvrB (KMW28_18120): excinuclease ABC subunit UvrB [K03702]
- uvrC (KMW28_19825): excinuclease ABC subunit UvrC [K03703]
- KMW28_06630: exodeoxyribonuclease V subunit gamma [K03657; EC 5.6.2.4]
- polA (KMW28_08725): DNA polymerase I [K02335; EC 2.7.7.7]
- ligA (KMW28_10565): NAD-dependent DNA ligase LigA [K01972; EC 6.5.1.2]

The pathway described above: Nucleotide excision repair - Flammeovirga yaeyamensis
KEGG pathway fya03420
Class: Genetic Information Processing > Replication and repair
